A KEGG organism pathway
Organism: Subtercola sp. PAMC28395 (Prokaryotes > Bacteria > Actinomycetota > Subtercola)
The steps and any description are KEGG's general ones. This genome's genes are matched to them by orthology.

Interactions and regulation (reference wiring, genes placed by orthology):
- Key: -> activation, -| inhibition, => induced expression, =| repressed expression, --- binding, -+- dissociation, ..> indirect effect, -/- lost interaction, ... state change.
- KPL76_08670 [iscS]/KPL76_13125 [iscS] -> KPL76_05545 [TST]/KPL76_11815 [TST]/KPL76_14250 [TST]
- KPL76_08460 [moaD] --- KPL76_08465 [moeZR]
- KPL76_08460 [moaD] -> KPL76_08435 [MOCS2B]
- KPL76_08670 [iscS]/KPL76_13125 [iscS] -> KPL76_08465 [moeZR]

Genes:
- KPL76_08670: cysteine desulfurase [K04487; EC 2.8.1.7]
- KPL76_13125: cysteine desulfurase [K04487; EC 2.8.1.7]
- KPL76_05545: sulfurtransferase [K01011; EC 2.8.1.1, 2.8.1.2]
- KPL76_11815: sulfurtransferase [K01011; EC 2.8.1.1, 2.8.1.2]
- KPL76_14250: hypothetical protein [K01011; EC 2.8.1.1, 2.8.1.2]
- mnmA (KPL76_08680): tRNA 2-thiouridine(34) synthase MnmA [K00566; EC 2.8.1.13]
- KPL76_08435: molybdenum cofactor biosynthesis protein MoaE [K03635; EC 2.8.1.12]
- moaA (KPL76_08455): GTP 3',8-cyclase MoaA [K03639; EC 4.1.99.22]
- KPL76_08460: MoaD/ThiS family protein [K03636]
- KPL76_08465: ThiF family adenylyltransferase [K21147; EC 2.7.7.80, 2.7.7.-, 2.8.1.11, 2.8.1.-]
- moaC (KPL76_08445): cyclic pyranopterin monophosphate synthase MoaC [K03637; EC 4.6.1.17]

This pathway is Sulfur relay system - Subtercola sp. PAMC28395.
KEGG pathway subt04122
Class: Genetic Information Processing > Folding, sorting and degradation

Ubiquitin and ubiquitin-like proteins (Ubls) are signalling messengers that control many cellular functions, such as cell proliferation, apoptosis, and DNA repair. It is suggested that Ub-protein modification evolved from prokaryotic sulfurtransfer systems. Molybdenum cofactor (Moco) and thiamin are sulfur-containing cofactors whose biosynthesis includes a key sulfur transfer step that uses unique sulfur carrier proteins, MoaD and ThiS. Ubiquitin, MoaD, and ThiS are all structurally related proteins whose C-termini are activated through adenylation by homologous E1-like enzymes. s2T biosynthesis may share similar chemistry with Moco and thiamin synthesis. In Saccharomyces cerevisiae, Urm1 and Uba4 function as part of a ubl protein conjugation system, though they have sequence homology to bacterial sulfur-transfer enzymes and the ability to function in sulfur transfer.
